Pyrimidine biosynthesis in Prochlorococcus marinus MIT 9313

Genome GCF_000011485.1 (Cyanobacteriota); 10 of 10 orthologous groups present.

- PyrB, Asparta (COG0540; Hte carbamoyltransferase, catalytic subunit): AKG35_RS09675 (WP_011131174.1, 348 aa)
- PyrC, Dihydroorotase (COG0418; EC 3.5.2.3): AKG35_RS02475 (WP_011129847.1, 354 aa)
  (S)-dihydroorotate + H2O = N-carbamoyl-L-aspartate + H(+)
- AllB, Dihydroorotase (COG0044; EC 3.5.2.3): AKG35_RS06690 (WP_011130622.1, 418 aa)
  (S)-dihydroorotate + H2O = N-carbamoyl-L-aspartate + H(+)
- PyrD, Dihydroorotate dehydrogenase (COG0167; EC 1.3.5.2): AKG35_RS11150 (WP_011131458.1, 392 aa)
  (S)-dihydroorotate + a quinone = orotate + a quinol
- PyrE, Orotate phosphoribosyltransferase (COG0461; EC 2.4.2.10): AKG35_RS10000 (WP_011131235.1, 196 aa)
  orotidine 5'-phosphate + diphosphate = orotate + 5-phospho-alpha-D-ribose 1-diphosphate
- PyrF, Orotidine-5'-phosphate decarboxylase (COG0284; EC 4.1.1.23): AKG35_RS07475 (WP_011130770.1, 245 aa)
  orotidine 5'-phosphate + H(+) = UMP + CO2
- Adk, Adenylate kinase (COG0563; EC 2.7.4.3): AKG35_RS09375 (WP_011131118.1, 182 aa)
  AMP + ATP = 2 ADP
- PyrH, Uridylate kinase (COG0528; EC 2.7.4.22): AKG35_RS06645 (WP_011130613.1, 237 aa)
  UMP + ATP = UDP + ADP
- Ndk, Nucleoside diphosphate kinase (COG0105; EC 2.7.4.6): AKG35_RS11440 (WP_011131512.1, 152 aa)
  (1) a ribonucleoside 5'-diphosphate + ATP = a ribonucleoside 5'-triphosphate + ADP. (2) a 2'-deoxyribonucleoside 5'-diphosphate + ATP = a 2'-deoxyribonucleoside 5'-triphosphate + ADP
- PyrG, CTP synthase (UTP-ammonia lyase) (COG0504; EC 6.3.4.2): AKG35_RS11835 (WP_011131583.1, 558 aa)
  UTP + L-glutamine + ATP + H2O = CTP + L-glutamate + ADP + phosphate + 2 H(+)
